LPS lipid A biosynthesis in Microbacterium mitrae

Class: Bacterial outer membrane biogenesis. Proteins placed by automatic annotation (unreviewed entries).

Member: UDP-N-acetylglucosamine diphosphorylase (EC 2.7.7.23); glucosamine-1-phosphate N-acetyltransferase (EC 2.3.1.157). Genes: glmU (FVP60_03440, A0A5C8HPK6)
  N-acetyl-alpha-D-glucosamine 1-phosphate + UTP + H(+) = UDP-N-acetyl-alpha-D-glucosamine + diphosphate [RHEA:13509]
  alpha-D-glucosamine 1-phosphate + acetyl-CoA = N-acetyl-alpha-D-glucosamine 1-phosphate + CoA + H(+) [RHEA:13725]
